EMBL GEMs Planktomarina temperata RCA23: Redox Metabolism
Organism: Planktomarina temperata RCA23
5 reactions and 3 genes.
The model file names no subsystems; reactions are grouped by the subsystem or pathway that their identifiers have in BiGG, VMH, KEGG or MetaCyc, so a group may be only a fragment of its pathway.

1. Formyl coa hydrolase, EC 3.1.2.10
   Formyl-CoA + H2O => CoA + Formate + H+  (cytosol)

2. MYCTR
   NADP+ + 2 Mycothiol (reduced) <=> H+ + NADPH + Mycothiol (oxidized - dimer)  (cytosol)

3. MYCTR2
   Oxidized glutathione + 2 Mycothiol (reduced) <=> 2 Reduced glutathione + Mycothiol (oxidized - dimer)  (cytosol)

4. Peroxidase (multiple substrates), EC 1.11.1.7
   Hydrogen peroxide + Methanol => Formaldehyde + 2 H2O  (cytosol)
   Genes: WP_044050675.1

5. Aldehyde dehydrogenase  formaldehyde  NAD, EC 1.2.1.46
   Formaldehyde + H2O + NAD+ => Formate + 2 H+ + NADH  (cytosol)
   Genes: WP_044050800.1 or WP_044051485.1

Genes: WP_044050800.1, WP_044051485.1, WP_044050675.1